tRNA modification in Candidatus Daviesbacteria bacterium

Genome GCA_016432425.1 (Other_Bacteria); 12 of 67 orthologous groups present.

- MiaA, tRNA A37 N6-isopentenylltransferase MiaA (COG0324; EC 2.5.1.75): HYW45_01170 (QQG43611.1, 331 aa)
  adenosine(37) in tRNA + dimethylallyl diphosphate = N(6)-dimethylallyladenosine(37) in tRNA + diphosphate
- TsaB, tRNA A37 threonylcarbamoyladenosine modification protein TsaB (COG1214): HYW45_00790 (QQG43541.1, 117 aa)
- TsaC, tRNA A37 threonylcarbamoyladenosine synthetase subunit TsaC/SUA5/YrdC (COG0009; EC 2.7.7.87): HYW45_04000 (QQG43330.1, 185 aa)
  L-threonine + hydrogencarbonate + ATP = L-threonylcarbamoyladenylate + diphosphate + H2O
- TsaD, tRNA A37 threonylcarbamoyltransferase TsaD (COG0533; EC 2.3.1.234): HYW45_01810 (QQG43737.1, 337 aa)
  L-threonylcarbamoyladenylate + adenosine(37) in tRNA = N(6)-L-threonylcarbamoyladenosine(37) in tRNA + AMP + H(+)
- TsaE, tRNA A37 threonylcarbamoyladenosine biosynthesis protein TsaE (COG0802): HYW45_00830 (QQG43549.1, 154 aa)
- TrmD, tRNA G37 N-methylase TrmD (COG0336; EC 2.1.1.228): HYW45_03660 (QQG43273.1, 223 aa)
  guanosine(37) in tRNA + S-adenosyl-L-methionine = N(1)-methylguanosine(37) in tRNA + S-adenosyl-L-homocysteine + H(+)
- PcnB, tRNA nucleotidyltransferase/poly(A) polymerase (COG0617; EC 2.7.7.72): HYW45_01105 (QQG43599.1, 448 aa)
  a tRNA precursor + 2 CTP + ATP = a tRNA with a 3' CCA end + 3 diphosphate
- SpoU, tRNA G18 (ribose-2'-O)-methylase SpoU (COG0566; EC 2.1.1.34): HYW45_02510 (QQG43061.1, 191 aa)
  guanosine(18) in tRNA + S-adenosyl-L-methionine = 2'-O-methylguanosine(18) in tRNA + S-adenosyl-L-homocysteine + H(+)
- Tgt, Queuine/archaeosine tRNA-ribosyltransferase (COG0343; EC 2.4.2.29): HYW45_03450 (QQG43231.1, 412 aa)
  7-aminomethyl-7-carbaguanine + guanosine(34) in tRNA = 7-aminomethyl-7-carbaguanosine(34) in tRNA + guanine
- CmoB, tRNA-U34 carboxymethyltransferase CmoB (COG0500; EC 2.5.1.-): HYW45_03880 (QQG43309.1, 306 aa)
- CmoM, tRNA-U34 5-carboxymethoxyuridine methylase CmoM (COG2227; EC:2.1.1.-): HYW45_00355 (QQG43455.1, 267 aa), HYW45_00475 (QQG43479.1, 225 aa), HYW45_00500 (QQG43484.1, 273 aa), HYW45_00515 (QQG43487.1, 197 aa), HYW45_00540 (QQG43492.1, 257 aa), HYW45_00565 (QQG43496.1, 252 aa), HYW45_00605 (QQG43504.1, 221 aa), HYW45_03815 (QQG43300.1, 230 aa)
- TrmR, tRNA 5-hydroxyU34 O-methylase TrmR/YrrM (COG4122; EC 2.1.1.-): HYW45_02010 (QQG43776.1, 216 aa)
Not found in this genome: DusA (COG0042), MiaB (COG0621), MiaE (COG4445), TcdA (COG1179), Bud32 (COG3642), Pcc1 (COG2892), Trm11 (COG1041), TrmB (COG0220), MnmA (COG0482), MnmC (COG4121), MnmE (COG0486), MnmG (COG0445), QueA (COG0809), QueC (COG0603), QueD (COG0720), QueE (COG0602), QueFC (COG0780), QueG (COG1600), CCA1 (COG1746), Cgi121 (COG1617), Gcd14 (COG2519), Pus10 (COG1258), SEN2 (COG1676), SelU (COG2603), TadA (COG0590), Tan1 (COG1818), RluF (COG1187), Thg1 (COG4021), TiaS (COG1571), TilS (COG0037), TmcA (COG1444), TmcAL (COG1323), Trl1 (COG5324), Trm4 (COG0144), Trm5 (COG2520), Trm7 (COG0293), TrmA (COG2265), TrmFO (COG1206), TrmJ (COG0565), Dcm (COG0270), TapT (COG1187), TrmK (COG2384), TrmL (COG0219), TrmN6 (COG4123), TrmO (COG1720), TrmY (COG1901), Trm1 (COG1867), Trm10 (COG2419), Trm14 (COG0116), TruA (COG0101), TruB (COG0130), TruD (COG0585), Tyw1 (COG0731), Tyw3 (COG1590),  (COG2117)
